Organism: Urechidicola croceus. Proteins placed by automatic annotation (unreviewed entries).

Other members. Genes: LPB138_04175 (A0A1D8P5X0)

Pathway: dimethylallyl diphosphate biosynthesis (isoprenoid biosynthesis) in Urechidicola croceus.
